# Phytohormone action > abscisic acid > conjugation and degradation

Organism: Petunia axillaris
Source: MapMan bin assignment (PLAZA 5.0)

Phytohormone action > abscisic acid > conjugation and degradation > abscisic acid hydroxylase (4):
Peaxi162Scf00016g01820, Peaxi162Scf00045g00725, Peaxi162Scf00053g00315, Peaxi162Scf00252g00068

Identifier: 11.1.3
Parent bin: Phytohormone action > abscisic acid
Child terms with annotated genes: Phytohormone action > abscisic acid > conjugation and degradation > abscisic acid hydroxylase (4)
